Polyketide sugar unit biosynthesis - Fulvivirga ligni
KEGG pathway flw00523
Organism: Fulvivirga ligni (Prokaryotes > Bacteria > Bacteroidota > Fulvivirga)
Genes are placed on KEGG's reference pathway by orthology. The organism may not use every step.
Class: Metabolism > Metabolism of terpenoids and polyketides

## dTDP-L-Rha biosynthesis, Glc-1P => dTDP-L-Rha (module M00793, complete in this genome)
(1) D-Glucose 1-phosphate => dTDP-glucose. dTTP + D-Glucose 1-phosphate <=> Diphosphate + dTDP-glucose (R02328, EC 2.7.7.24). Catalysed by glucose-1-phosphate thymidylyltransferase: LVD16_00775, rfbA (LVD16_05360).
(2) dTDP-glucose => dTDP-4-oxo-6-deoxy-D-glucose. dTDP-glucose <=> dTDP-4-oxo-6-deoxy-D-glucose + H2O (R06513, EC 4.2.1.46). Catalysed by dTDP-glucose 4,6-dehydratase: LVD16_04960, rfbB (LVD16_05370).
(3) dTDP-4-oxo-6-deoxy-D-glucose <=> dTDP-4-dehydro-beta-L-rhamnose (R06514, EC 5.1.3.13). Catalysed by dTDP-4-dehydrorhamnose 3,5-epimerase: rfbC (LVD16_08720).
(4) dTDP-4-dehydro-beta-L-rhamnose => dTDP-L-rhamnose. dTDP-L-rhamnose + NADP+ <=> dTDP-4-dehydro-beta-L-rhamnose + NADPH + H+ (R02777, EC 1.1.1.133). Catalysed by dTDP-4-dehydrorhamnose reductase: LVD16_26140.

## Modules complete in this genome
  dTDP-L-Rha biosynthesis, Glc-1P => dTDP-L-Rha (M00793)
